DUMP biosynthesis in Formivibrio citricus

Class: Pyrimidine metabolism. Proteins placed by automatic annotation (unreviewed entries).

Sub-pathway: dUMP from dCTP (dUTP route)
Step 1 of 2: dCTP deaminase (EC 3.5.4.13). Genes: dcd (SAMN05660284_02166, A0A1I5BHM1)
  dCTP + H2O + H(+) = dUTP + NH4(+) [RHEA:22680]
Step 2 of 2: dUTP diphosphatase (EC 3.6.1.23). Genes: dut (SAMN05660284_02086, A0A1I5B7X3)
  dUTP + H2O = dUMP + diphosphate + H(+) [RHEA:10248]
